Urate degradation in Seriola lalandi dorsalis

Class: Purine metabolism. Proteins placed by automatic annotation (unreviewed entries).

Sub-pathway: (S)-allantoin from urate
Step 1 of 3: factor independent urate hydroxylase (EC 1.7.3.3). Genes: ENSSLDG00000002517.1 (A0A3B4WL26)
  urate + O2 + H2O = 5-hydroxyisourate + H2O2 [RHEA:21368]
Step 3 of 3: 2-oxo-4-hydroxy-4-carboxy-5-ureidoimidazoline decarboxylase (EC 4.1.1.97). Genes: ENSSLDG00000004527.1 (A0A3B4WLZ5)
  5-hydroxy-2-oxo-4-ureido-2,5-dihydro-1H-imidazole-5-carboxylate + H(+) = (S)-allantoin + CO2 [RHEA:26301]
